# Styrene degradation - Burkholderia territorii
KEGG pathway btei00643
Organism: Burkholderia territorii (Prokaryotes > Bacteria > Betaproteobacteria > Burkholderia)
Derived from the reference map by orthology, which does not show that the pathway is active here.
Class: Metabolism > Xenobiotics biodegradation and metabolism

[Reactions]
Homogentisate => 4-Maleylacetoacetate. Homogentisate + Oxygen <=> 4-Maleylacetoacetate (R02519, EC 1.13.11.5). Catalysed by homogentisate 1,2-dioxygenase: WS51_14380.
4-Maleylacetoacetate <=> 4-Fumarylacetoacetate (R03181, EC 5.2.1.2). Catalysed by maleylacetoacetate isomerase: WS51_04050, WS51_24410.
4-Fumarylacetoacetate => Fumarate + Acetoacetate. Acetoacetate + Fumarate <=> 4-Fumarylacetoacetate + H2O (R01364, EC 3.7.1.2). Catalysed by fumarylacetoacetase: WS51_14385; fumarylacetoacetate (FAA) hydrolase: WS51_24900.
Acrylamide => Acrylic acid. Acrylic acid + Ammonia <=> Acrylamide + H2O (R05551, EC 3.5.1.4). Catalysed by amidase: WS51_01390, WS51_01680, WS51_06710, WS51_11780.
3-Vinylcatechol => 2-Hydroxy-6-oxoocta-2,4,7-trienoate. 3-Vinylcatechol + Oxygen <=> 2-Hydroxy-6-oxoocta-2,4,7-trienoate (R05404, EC 1.13.11.2). Catalysed by catechol 2,3-dioxygenase: WS51_00545.
2-Hydroxy-6-oxoocta-2,4,7-trienoate => Acrylic acid + 2-Hydroxy-2,4-pentadienoate. 2-Hydroxy-6-oxoocta-2,4,7-trienoate + H2O <=> 2-Hydroxy-2,4-pentadienoate + Acrylic acid (R05362, EC 3.7.1.9). Catalysed by 2-hydroxymuconate-semialdehyde hydrolase: WS51_00585.
Phenylacetaldehyde => Phenylacetic acid. Phenylacetaldehyde + NAD+ + H2O <=> Phenylacetic acid + NADH + H+ (R02536, EC 1.2.1.39). Catalysed by phenylacetaldehyde dehydrogenase: WS51_07260.
2-Phenylacetamide => Phenylacetic acid. 2-Phenylacetamide + H2O <=> Phenylacetic acid + Ammonia (R02540, EC 3.5.1.4). Catalysed by amidase: WS51_01390, WS51_01680, WS51_06710, WS51_11780.
Phenylacetonitrile => Phenylacetic acid. Phenylacetonitrile + 2 H2O <=> Phenylacetic acid + Ammonia (R07855, EC 3.5.5.1). Catalysed by nitrilase: WS51_13830.

[Other genes on the map]
WS51_05810: ketoacid CoA transferase [K28229; EC 4.1.-.-]
